EMBL GEMs Spiroplasma chrysopicola DF 1: Oxidative Phosphorylation
Organism: Spiroplasma chrysopicola DF 1
4 reactions and 4 genes.
The model file names no subsystems; reactions are grouped by the subsystem or pathway that their identifiers have in BiGG, VMH, KEGG or MetaCyc, so a group may be only a fragment of its pathway.

- ATP [cytosol] + H2O [cytosol] + Calcium [extracellular space] -> ADP [cytosol] + Calcium [cytosol] + H+ [cytosol] + Phosphate [cytosol]. Calcium transport via ABC system (EC 3.6.3.8), encoded by WP_016339391.1.
- 4 H+ [cytosol] + 0.5 O2 [cytosol] + Ubiquinol-8 [cytosol] -> H2O [cytosol] + Ubiquinone-8 [cytosol] + 4 H+ [periplasm]. Cytochrome oxidase bo3 (ubiquinol-8: 4 protons) (periplasm), no gene assigned.
- FADH2 + Ubiquinone-8 -> FAD + Ubiquinol-8 in the cytosol. Succinate dehyrdogenase, no gene assigned.
- H+ + NADPH + Oxidized thioredoxin -> NADP+ + Reduced thioredoxin in the cytosol. Thioredoxin reductase (NADPH) (EC 1.8.1.9), encoded by WP_016338537.1 or WP_016339101.1 or WP_016339207.1.